Organism: Mus musculus (translated from human by orthology)
Modification: phosphorylation
Evidence: text mining, prediction, high-throughput screens or automatic expansion of pathway diagrams; not curated as such by hand; the effect may be indirect

Proteins and sites reported downstream:
1. Gsk3b: Ser9 [REACH; PMID 33680959]

Upstream protein: Wtap